EMBL GEMs Sporosarcina ureae P17a: Histidine metabolism
Organism: Sporosarcina ureae P17a
10 reactions and 11 genes.
The model file names no subsystems; reactions are grouped by the subsystem or pathway that their identifiers have in BiGG, VMH, KEGG or MetaCyc, so a group may be only a fragment of its pathway.

1. Allantoate amidinohydrolase  reversible, EC 3.5.3.4
   Allantoate + H2O <-> (-)-Ureidoglycolate + Urea  (cytosol)

2. 1-(5-phosphoribosyl)-5-[(5-phosphoribosylamino)methylideneamino)imidazole-4-carboxamide isomerase, EC 5.3.1.16
   1-(5-Phosphoribosyl)-5-[(5-phosphoribosylamino)methylideneamino]imidazole-4-carboxamide <-> 5-[(5-phospho-1-deoxyribulos-1-ylamino)methylideneamino]-1-(5-phosphoribosyl)imidazole-4-carboxamide  (cytosol)
   Genes: WP_083032622.1

3. Imidazole-glycerol-3-phosphate synthase, EC 4.1.3.-
   L-Glutamine + 5-[(5-phospho-1-deoxyribulos-1-ylamino)methylideneamino]-1-(5-phosphoribosyl)imidazole-4-carboxamide -> 5-Amino-1-(5-Phospho-D-ribosyl)imidazole-4-carboxamide + D-erythro-1-(Imidazol-4-yl)glycerol 3-phosphate + L-Glutamate + H+  (cytosol)
   Genes: WP_083032620.1

4. Imidazoleglycerol-phosphate dehydratase, EC 4.2.1.19
   D-erythro-1-(Imidazol-4-yl)glycerol 3-phosphate -> H2O + 3-(Imidazol-4-yl)-2-oxopropyl phosphate  (cytosol)
   Genes: WP_083032624.1

5. Histidinol-phosphate transaminase, EC 2.6.1.9
   L-Glutamate + 3-(Imidazol-4-yl)-2-oxopropyl phosphate -> 2-Oxoglutarate + L-Histidinol phosphate  (cytosol)
   Genes: WP_083032617.1

6. Histidinol-phosphatase, EC 3.1.3.15
   H2O + L-Histidinol phosphate -> L-Histidinol + Phosphate  (cytosol)
   Genes: WP_083032517.1 or WP_083032637.1

7. Histidinol dehydrogenase, EC 1.1.1.23
   H2O + L-Histidinol + 2 Nicotinamide adenine dinucleotide -> 3 H+ + L-Histidine + 2 Nicotinamide adenine dinucleotide - reduced  (cytosol)
   Genes: WP_083030668.1 or WP_083032627.1

8. Phosphoribosylpyrophosphate synthetase, EC 2.7.6.1
   ATP + Alpha-D-Ribose 5-phosphate <-> AMP + H+ + 5-Phospho-alpha-D-ribose 1-diphosphate  (cytosol)
   Genes: WP_083034519.1

9. ATP phosphoribosyltransferase, EC 2.4.2.17
   ATP + 5-Phospho-alpha-D-ribose 1-diphosphate -> Diphosphate + 1-(5-Phosphoribosyl)-ATP  (cytosol)
   Genes: WP_083032630.1

10. Phosphoribosyl-ATP pyrophosphatase, EC 3.6.1.31
   H2O + 1-(5-Phosphoribosyl)-ATP -> H+ + Diphosphate + 1-(5-Phosphoribosyl)-AMP  (cytosol)
   Genes: WP_083035880.1